Nitrate reduction (assimilation) in Skermanella aerolata

Class: Nitrogen metabolism. Proteins placed by automatic annotation (unreviewed entries).

Other members. Genes: SAE02_32190 (A0A512DRE5), nasD (SAE02_58440, A0A512DYZ3)
